Organism: Herbaspirillum seropedicae SmR1. Proteins placed by automatic annotation (unreviewed entries).

Sub-pathway: 7,8-dihydroneopterin triphosphate from GTP
Step 1 of 1: GTP cyclohydrolase I (EC 3.5.4.16). Genes: folE2 (Hsero_2545, D8IWM4), folE (Hsero_4746, D8IY85)
  GTP + H2O = 7,8-dihydroneopterin 3'-triphosphate + formate + H(+) [RHEA:17473]

Pathway: 7,8-dihydroneopterin triphosphate biosynthesis (cofactor biosynthesis) in Herbaspirillum seropedicae SmR1.
